Organism: Olea europaea
Source: MapMan bin assignment (PLAZA 5.0)

Genes assigned to this bin (1):
- Oeu034147.1

MapMan bin: Protein biosynthesis > ribosome biogenesis > large ribosomal subunit (LSU) > LSU processome > pre-60S ribosomal subunit nuclear assembly > PES-BOP1-WDR12 (PeBoW) complex > component BOP1
Identifier: 17.1.2.2.1.10.2
Parent bin: Protein biosynthesis > ribosome biogenesis > large ribosomal subunit (LSU) > LSU processome > pre-60S ribosomal subunit nuclear assembly > PES-BOP1-WDR12 (PeBoW) complex
